Pathway: Glyoxylate and dicarboxylate metabolism - Amycolatopsis mediterranei S699
KEGG pathway amn00630
Organism: Amycolatopsis mediterranei S699 (Prokaryotes > Bacteria > Actinomycetota > Amycolatopsis)
Genes are placed on KEGG's reference pathway by orthology. The organism may not use every step.
Class: Metabolism > Carbohydrate metabolism

## Glyoxylate cycle (module M00012, complete in this genome)
1) Acetyl-CoA + Oxaloacetate <=> Citrate. Citrate + CoA <=> Acetyl-CoA + H2O + Oxaloacetate (R00351, EC 2.3.3.1). Catalysed by citrate synthase: RAM_24705, RAM_43260, RAM_43385.
2) Citrate <=> cis-Aconitate. Citrate <=> cis-Aconitate + H2O (R01325, EC 4.2.1.3). Catalysed by aconitate hydratase A / 2-methylisocitrate dehydratase: RAM_25225.
3) cis-Aconitate <=> Isocitrate. Isocitrate <=> cis-Aconitate + H2O (R01900, EC 4.2.1.3). Catalysed by aconitate hydratase A / 2-methylisocitrate dehydratase: RAM_25225.
4) Isocitrate => Glyoxylate. Isocitrate <=> Succinate + Glyoxylate (R00479, EC 4.1.3.1). Catalysed by isocitrate/methylisocitrate lyase: RAM_08320.
5) Acetyl-CoA + Glyoxylate => (S)-Malate. (S)-Malate + CoA <=> Acetyl-CoA + H2O + Glyoxylate (R00472, EC 2.3.3.9). Catalysed by malate synthase: RAM_08325, RAM_09695. Alternatively: L-Malyl-CoA <=> Acetyl-CoA + Glyoxylate (R00473, EC 4.1.3.24). Catalysed by malyl-CoA/(S)-citramalyl-CoA lyase: RAM_00395. Then: L-Malyl-CoA + H2O <=> (S)-Malate + CoA (R10612). No gene is listed for this reaction.
6) (S)-Malate <=> Oxaloacetate. (S)-Malate + NAD+ <=> Oxaloacetate + NADH + H+ (R00342, EC 1.1.1.37). Catalysed by malate dehydrogenase: RAM_23625.

## Propanoyl-CoA metabolism, propanoyl-CoA => succinyl-CoA (module M00741, complete in this genome)
1) Propanoyl-CoA => (S)-Methylmalonyl-CoA. ATP + Propanoyl-CoA + HCO3- <=> ADP + Orthophosphate + (S)-Methylmalonyl-CoA (R01859, EC 6.4.1.3). Catalysed by propionyl-CoA carboxylase beta subunit: RAM_17130; acetyl-CoA/propionyl-CoA/long-chain acyl-CoA carboxylase, biotin carboxylase, biotin carboxyl carrier protein: RAM_04760; propionyl-CoA/long-chain acyl-CoA carboxylase carboxyl transferase subunit: RAM_04820; acyl-CoA carboxylase epsilon subunit: RAM_04815.
2) (S)-Methylmalonyl-CoA => (R)-Methylmalonyl-CoA. (R)-Methylmalonyl-CoA <=> (S)-Methylmalonyl-CoA (R02765, EC 5.1.99.1). Catalysed by methylmalonyl-CoA/ethylmalonyl-CoA epimerase: RAM_08010.
3) (R)-Methylmalonyl-CoA <=> Succinyl-CoA (R00833, EC 5.4.99.2). Catalysed by methylmalonyl-CoA mutase: RAM_04655, RAM_04660.

## Methylaspartate cycle (module M00740, partly present)
1) Oxaloacetate + Acetyl-CoA <=> Citrate. Reaction R00351 (RAM_24705, RAM_43260, RAM_43385), as in step 1 of module M00012.
2) Citrate <=> cis-Aconitate. Reaction R01325 (RAM_25225), as in step 2 of module M00012.
3) cis-Aconitate <=> Isocitrate. Reaction R01900 (RAM_25225), as in step 3 of module M00012.
4) Isocitrate => Oxalosuccinate. Isocitrate + NADP+ <=> Oxalosuccinate + NADPH + H+ (R01899, EC 1.1.1.42). Catalysed by isocitrate dehydrogenase: RAM_04255.
5) Oxalosuccinate => 2-Oxoglutarate. Oxalosuccinate <=> 2-Oxoglutarate + CO2 (R00268, EC 1.1.1.42). Catalysed by isocitrate dehydrogenase: RAM_04255.
6) 2-Oxoglutarate => L-Glutamate. L-Glutamate + NADP+ + H2O <=> 2-Oxoglutarate + Ammonia + NADPH + H+ (R00248, EC 1.4.1.3). Catalysed by glutamate dehydrogenase (NAD(P)+): RAM_06825, RAM_25280.
7) L-Glutamate => L-threo-3-Methylaspartate. L-threo-3-Methylaspartate <=> L-Glutamate (R00262, EC 5.4.99.1). Catalysed by methylaspartate mutase sigma subunit: RAM_24175, RAM_24420; methylaspartate mutase epsilon subunit: RAM_24180, RAM_24425.
8) L-threo-3-Methylaspartate => Mesaconate. Reaction R03696. No gene is listed for this step.
9) Mesaconate => 2-Methylfumaryl-CoA. Reaction R10904. No gene is listed for this step.
10) 2-Methylfumaryl-CoA => L-erythro-3-Methylmalyl-CoA. Reaction R05076. No gene is listed for this step.
11) L-erythro-3-Methylmalyl-CoA => Glyoxylate. Propanoyl-CoA + Glyoxylate <=> L-erythro-3-Methylmalyl-CoA (R00934, EC 4.1.3.24). Catalysed by malyl-CoA/(S)-citramalyl-CoA lyase: RAM_00395.
12) Glyoxylate + Acetyl-CoA <=> L-Malyl-CoA. Reaction R00473 (RAM_00395), as in step 5 of module M00012.
13) L-Malyl-CoA => (S)-Malate. Reaction R10612. No gene is listed for this step.
14) (S)-Malate <=> Oxaloacetate. Reaction R00342 (RAM_23625), as in step 6 of module M00012.

## Further reactions
Acetyl-CoA => Acetoacetyl-CoA. 2 Acetyl-CoA <=> CoA + Acetoacetyl-CoA (R00238, EC 2.3.1.9). Catalysed by acetyl-CoA C-acetyltransferase: RAM_08015, RAM_12985, RAM_35680, RAM_36985, RAM_40565, RAM_41655, RAM_47360.
(2S)-Ethylmalonyl-CoA <=> (2R)-Ethylmalonyl-CoA (R09979, EC 5.1.99.1). Catalysed by methylmalonyl-CoA/ethylmalonyl-CoA epimerase: RAM_08010.
(2R)-Ethylmalonyl-CoA <=> (2S)-Methylsuccinyl-CoA (R09292, EC 5.4.99.63). Catalysed by ethylmalonyl-CoA mutase: RAM_39870.
2-Phosphoglycolate => Glycolate. 2-Phosphoglycolate + H2O <=> Glycolate + Orthophosphate (R01334, EC 3.1.3.18). Catalysed by phosphoglycolate phosphatase: RAM_34855, RAM_43585.
Glycolate + Oxygen <=> Glyoxylate + Hydrogen peroxide (R00475, EC 1.1.3.15). Catalysed by glycolate dehydrogenase FAD-linked subunit: RAM_40510, RAM_46805.
Glyoxylate + L-Glutamate => 2-Oxoglutarate + Glycine. Glycine + 2-Oxoglutarate <=> Glyoxylate + L-Glutamate (R00372, EC 2.6.1.-). Catalysed by 2-aminoadipate transaminase: RAM_47980.
Glyoxylate => Glycine. L-Alanine + Glyoxylate <=> Pyruvate + Glycine (R00369, EC 2.6.1.-). Catalysed by 2-aminoadipate transaminase: RAM_47980.
Glycine => L-Serine. 5,10-Methylenetetrahydrofolate + Glycine + H2O <=> Tetrahydrofolate + L-Serine (R00945, EC 2.1.2.1). Catalysed by glycine hydroxymethyltransferase: RAM_09215, RAM_38815, glyA (RAM_44940).
Hydroxypyruvate => D-Glycerate. D-Glycerate + NAD+ <=> Hydroxypyruvate + NADH + H+ (R01388, EC 1.1.1.26). Catalysed by glyoxylate reductase: RAM_09390.
Glycine => Ammonia. Glycine + Tetrahydrofolate + NAD+ <=> 5,10-Methylenetetrahydrofolate + Ammonia + CO2 + NADH + H+ (R01221, EC 1.4.1.27). Catalysed by glycine cleavage system P protein (glycine dehydrogenase): RAM_09200, RAM_25370; dihydrolipoyl dehydrogenase: RAM_11050, RAM_35575; glycine cleavage system T protein (aminomethyltransferase): gcvT (RAM_09205); glycine cleavage system H protein: RAM_09210, RAM_25410.
Glyoxylate => 2-Hydroxy-3-oxopropanoate. 2 Glyoxylate <=> 2-Hydroxy-3-oxopropanoate + CO2 (R00013, EC 4.1.1.47). Catalysed by tartronate-semialdehyde synthase: RAM_23330.
Formate <=> CO2. Formate + NAD+ <=> H+ + CO2 + NADH (R00519, EC 1.17.1.9). Catalysed by formate dehydrogenase major subunit: RAM_16290, RAM_16295, RAM_29320, RAM_29325; formate dehydrogenase iron-sulfur subunit: RAM_16285, RAM_29330.
Formyl-CoA => Oxalyl-CoA + Formate. Formyl-CoA + Oxalate <=> Formate + Oxalyl-CoA (R07290, EC 2.8.3.16). Catalysed by formyl-CoA transferase: RAM_23280.
2-Oxoglutarate + Glyoxylate => 2-Hydroxy-3-oxoadipate. 2-Hydroxy-3-oxoadipate + CO2 <=> 2-Oxoglutarate + Glyoxylate (R00474, EC 2.2.1.5). Catalysed by multifunctional 2-oxoglutarate metabolism enzyme: kgd (RAM_40855).
Glycolate => Glyoxylate. Glycolate + Acceptor <=> Glyoxylate + Reduced acceptor (R00476, EC 1.1.99.14). Catalysed by glycolate dehydrogenase FAD-linked subunit: RAM_40510, RAM_46805.
Glycolate <=> Glyoxylate. Glycolate + NAD+ <=> Glyoxylate + NADH + H+ (R00717, EC 1.1.1.26). Catalysed by glyoxylate reductase: RAM_09390.
L-Glutamate => L-Glutamine. ATP + L-Glutamate + Ammonia <=> ADP + Orthophosphate + L-Glutamine (R00253, EC 6.3.1.2). Catalysed by glutamine synthetase: RAM_06190, RAM_06235, RAM_09170, RAM_11710, RAM_13150, RAM_13700.
Hydroxypyruvate <=> 2-Hydroxy-3-oxopropanoate (R01394, EC 5.3.1.22). Catalysed by hydroxypyruvate isomerase: RAM_23320.
D-Glycerate <=> 2-Hydroxy-3-oxopropanoate. D-Glycerate + NAD+ <=> 2-Hydroxy-3-oxopropanoate + NADH + H+ (R01745, EC 1.1.1.60). Catalysed by 2-hydroxy-3-oxopropionate reductase: RAM_23325, RAM_37325.
D-Glycerate <=> 2-Hydroxy-3-oxopropanoate. D-Glycerate + NADP+ <=> 2-Hydroxy-3-oxopropanoate + NADPH + H+ (R01747, EC 1.1.1.60). Catalysed by 2-hydroxy-3-oxopropionate reductase: RAM_23325, RAM_37325.
D-Glycerate => 2-Phospho-D-glycerate. D-Glycerate + ATP <=> 2-Phospho-D-glycerate + ADP (R08572, EC 2.7.1.165). Catalysed by glycerate 2-kinase: RAM_09385, RAM_23365.
Acetate => Acetyl-CoA. ATP + Acetate + CoA <=> AMP + Diphosphate + Acetyl-CoA (R00235, EC 6.2.1.1). Catalysed by acetyl-CoA synthetase: RAM_25435, RAM_27210, RAM_45240.
4-Hydroxy-2-oxoglutarate <=> Pyruvate + Glyoxylate (R00470, EC 4.1.3.42). Catalysed by 2-dehydro-3-deoxyphosphogluconate aldolase / (4S)-4-hydroxy-2-oxoglutarate aldolase: RAM_11945, RAM_39665.
N-Formylderivatives => Formate. 10-Formyltetrahydrofolate + H2O <=> Formate + Tetrahydrofolate (R00944, EC 3.5.1.10). Catalysed by formyltetrahydrofolate deformylase: purU (RAM_02290), RAM_38790.
meso-Tartaric acid <=> 2-Hydroxy-3-oxosuccinate. meso-Tartaric acid + NAD+ <=> 2-Hydroxy-3-oxosuccinate + NADH + H+ (R02545, EC 1.1.1.93). Catalysed by tartrate dehydrogenase/decarboxylase / D-malate dehydrogenase: RAM_40475.
(R,R)-Tartaric acid <=> 2-Hydroxy-3-oxosuccinate. (R,R)-Tartaric acid + NAD+ <=> 2-Hydroxy-3-oxosuccinate + NADH + H+ (R06180, EC 1.1.1.93). Catalysed by tartrate dehydrogenase/decarboxylase / D-malate dehydrogenase: RAM_40475.

## Modules complete in this genome
Glyoxylate cycle (M00012)
Propanoyl-CoA metabolism, propanoyl-CoA => succinyl-CoA (M00741)
Glycine cleavage system (M00621)
